Organism: Pseudomonas sihuiensis. Proteins placed by automatic annotation (unreviewed entries).

Other members. Genes: opgG (SAMN05216363_2408, A0A1H2LXI2), opgH (SAMN05216363_2407, A0A1H2LXQ9)

Pathway: osmoregulated periplasmic glucan (OPG) biosynthesis (glycan metabolism) in Pseudomonas sihuiensis.
